Virion - Ebolavirus, Lyssavirus and Morbillivirus - Malurus melanocephalus (red-backed fairy wren)
KEGG pathway mmea03265
Organism: Malurus melanocephalus (red-backed fairy wren) (Eukaryotes > Animals > Birds > Passeriformes)
The steps and any description are KEGG's general ones. This genome's genes are matched to them by orthology.
Class: Genetic Information Processing > Information processing in viruses

## Genes
- NPC1 (130574195): NPC intracellular cholesterol transporter 1 [K12385]
- CHRNA1 (130572159): acetylcholine receptor subunit alpha [K04803]
- NCAM2 (130576777): neural cell adhesion molecule 2 isoform X1 [K06491]
- NCAM1 (130583283): neural cell adhesion molecule 1 [K06491]
